Nucleotide Metabolism in Streptomyces albus subsp albus NRRL F 4971
Subsystem of EMBL GEMs Streptomyces albus subsp albus NRRL F 4971, a genome-scale metabolic model of Streptomyces albus subsp albus NRRL F 4971. It holds 3 reactions and 3 genes.
The model file names no subsystems; reactions are grouped by the subsystem or pathway that their identifiers have in BiGG, VMH, KEGG or MetaCyc, so a group may be only a fragment of its pathway.

reaction | equation | compartment | EC | gene rule | PMID
Adenylate kinase (Inorganic triphosphate) | AMP + Inorganic triphosphate <=> ADP + Diphosphate | cytosol | 2.7.4.3 | WP_030542573.1 | -
CTP synthase  NH3 | ATP + Ammonium + UTP => ADP + CTP + 2 H+ + Phosphate | cytosol | 6.3.4.2 | WP_037678322.1 | -
5-Methylcytosine aminohydrolase | H+ + H2O + 5-Methylcytosine <=> Ammonium + Thymine | cytosol | 3.5.4.1 | WP_037679396.1 | -

Genes: WP_030542573.1, WP_037678322.1, WP_037679396.1